MapMan bin: Protein translocation > nucleus > nucleocytoplasmic transport > nuclear pore complex (NPC) > inner ring > scaffold nucleoporin (NUP205)
Species: Dioscorea dumetorum
Database: MapMan bin assignment (PLAZA 5.0)
Identifier: 23.5.1.1.2.1
Parent bin: Protein translocation > nucleus > nucleocytoplasmic transport > nuclear pore complex (NPC) > inner ring

Genes assigned to this bin (2):
- DDU521G0341
- DDU634G0003
